Organism: Durio zibethinus
Source: MapMan bin assignment (PLAZA 5.0)

VTI-group component (6):
Duzib084G0084, Duzib147G0027, Duzib187G0269, Duzib251G0569, Duzib264G1151, Duzib268G0325

Membrin-group component (1):
Duzib106G0749

GOS-group component (5):
Duzib133G0275, Duzib138G1575, Duzib192G0880, Duzib268G0263, Duzib268G0340

NPSN-group component (5):
Duzib068G0774 Duzib084G0192 Duzib151G0196 Duzib205G0875 Duzib212G0821

Sec20-group component (1):
Duzib052G0859

MapMan bin: Vesicle trafficking > post-Golgi trafficking > target membrane fusion > membrane fusion complexes > Qb-type SNARE components
Identifier: 22.3.5.1.2
Parent bin: Vesicle trafficking > post-Golgi trafficking > target membrane fusion > membrane fusion complexes
Child terms with annotated genes: Vesicle trafficking > post-Golgi trafficking > target membrane fusion > membrane fusion complexes > Qb-type SNARE components > VTI-group component (6); Vesicle trafficking > post-Golgi trafficking > target membrane fusion > membrane fusion complexes > Qb-type SNARE components > membrin-group component (1); Vesicle trafficking > post-Golgi trafficking > target membrane fusion > membrane fusion complexes > Qb-type SNARE components > GOS-group component (5); Vesicle trafficking > post-Golgi trafficking > target membrane fusion > membrane fusion complexes > Qb-type SNARE components > NPSN-group component (5); Vesicle trafficking > post-Golgi trafficking > target membrane fusion > membrane fusion complexes > Qb-type SNARE components > Sec20-group component (1)
